Organism: Hallerella succinigenes. Proteins placed by automatic annotation (unreviewed entries).

Sub-pathway: phenylpyruvate from prephenate
Step 1 of 1: prephenate dehydratase (EC 4.2.1.51). Genes: pheA (BGX16_2647, A0A2M9AA98)
  prephenate + H(+) = 3-phenylpyruvate + CO2 + H2O [RHEA:21648]

Pathway: L-phenylalanine biosynthesis (amino-acid biosynthesis) in Hallerella succinigenes.
